Organism: Tepidibacillus decaturensis. Proteins placed by automatic annotation (unreviewed entries).

Member: N-acetylmuramic acid 6-phosphate etherase (EC 4.2.1.126). Genes: murQ (U473_09810, A0A135L5H5)
  N-acetyl-D-muramate 6-phosphate + H2O = N-acetyl-D-glucosamine 6-phosphate + (R)-lactate [RHEA:26410]

Pathway: N-acetylmuramate degradation (amino-sugar metabolism) in Tepidibacillus decaturensis.
